Organism: Geobacter sulfurreducens PCA. Proteins placed by automatic annotation (unreviewed entries).

Sub-pathway: thiamine diphosphate from thiamine phosphate
Step 1 of 1: thiamine-phosphate kinase (EC 2.7.4.16). Genes: thiL (GSU3194, Q747S1)
  thiamine phosphate + ATP = thiamine diphosphate + ADP [RHEA:15913]

Not placed at a step:
Member: phosphomethylpyrimidine synthase (EC 4.1.99.17). Genes: thiC-1 (GSU0604, Q74FK3)
  5-amino-1-(5-phospho-beta-D-ribosyl)imidazole + S-adenosyl-L-methionine = 4-amino-2-methyl-5-(phosphooxymethyl)pyrimidine + CO + 5'-deoxyadenosine + formate + L-methionine + 3 H(+) [RHEA:24840]

Pathway: thiamine diphosphate biosynthesis (cofactor biosynthesis) in Geobacter sulfurreducens PCA.
